Pathway: Pentose phosphate pathway - Methylococcus capsulatus
KEGG pathway mca00030
Organism: Methylococcus capsulatus (Prokaryotes > Bacteria > other Gammaproteobacteria > Methylococcus)
Projected from a reference pathway through KEGG orthologs, so not all of it need apply to this organism.
Class: Metabolism > Carbohydrate metabolism

Pentose phosphate pathway (Pentose phosphate cycle) (module M00004, complete in this genome)
1. beta-D-Glucose 6-phosphate => D-Glucono-1,5-lactone 6-phosphate. beta-D-Glucose 6-phosphate + NADP+ <=> D-Glucono-1,5-lactone 6-phosphate + NADPH + H+ (R02736, EC 1.1.1.363, 1.1.1.49). Catalysed by glucose-6-phosphate 1-dehydrogenase: zwf-2 (MCA2971), zwf-1 (MCA0025). Alternatively: beta-D-Glucose 6-phosphate + NAD+ <=> D-Glucono-1,5-lactone 6-phosphate + NADH + H+ (R10907, EC 1.1.1.363). Catalysed by glucose-6-phosphate 1-dehydrogenase: zwf-2, zwf-1.
2. D-Glucono-1,5-lactone 6-phosphate => 6-Phospho-D-gluconate. D-Glucono-1,5-lactone 6-phosphate + H2O <=> 6-Phospho-D-gluconate (R02035, EC 3.1.1.31). Catalysed by 6-phosphogluconolactonase: pgl-2 (MCA2970), pgl-1 (MCA0024).
3. 6-Phospho-D-gluconate => D-Ribulose 5-phosphate. 6-Phospho-D-gluconate + NADP+ <=> D-Ribulose 5-phosphate + CO2 + NADPH + H+ (R01528, EC 1.1.1.44). Catalysed by 6-phosphogluconate dehydrogenase: gnd (MCA1950). Alternatively: 6-Phospho-D-gluconate + NAD+ <=> D-Ribulose 5-phosphate + CO2 + NADH + H+ (R10221, EC 1.1.1.343). Catalysed by 6-phosphogluconate dehydrogenase: gnd.
4. D-Ribulose 5-phosphate <=> D-Xylulose 5-phosphate (R01529, EC 5.1.3.1). Catalysed by ribulose-phosphate 3-epimerase: rpe (MCA2582).
5. From the product of step 3: D-Ribulose 5-phosphate <=> D-Ribose 5-phosphate. D-Ribose 5-phosphate <=> D-Ribulose 5-phosphate (R01056, EC 5.3.1.6). Catalysed by ribose 5-phosphate isomerase A: rpiA (MCA0355); ribose 5-phosphate isomerase B: rpiB (MCA0043).
6. D-Ribose 5-phosphate + D-Xylulose 5-phosphate <=> Sedoheptulose 7-phosphate + D-Glyceraldehyde 3-phosphate. Sedoheptulose 7-phosphate + D-Glyceraldehyde 3-phosphate <=> D-Ribose 5-phosphate + D-Xylulose 5-phosphate (R01641, EC 2.2.1.1). Catalysed by transketolase: tkt-1 (MCA3040), tkt-2 (MCA3046).
7. Sedoheptulose 7-phosphate + D-Glyceraldehyde 3-phosphate <=> D-Erythrose 4-phosphate + D-Fructose 6-phosphate (R08575, EC 2.2.1.2). Catalysed by transaldolase: tal (MCA3045).
8. D-Erythrose 4-phosphate + D-Xylulose 5-phosphate <=> D-Fructose 6-phosphate + D-Glyceraldehyde 3-phosphate. D-Fructose 6-phosphate + D-Glyceraldehyde 3-phosphate <=> D-Erythrose 4-phosphate + D-Xylulose 5-phosphate (R01067, EC 2.2.1.1). Catalysed by transketolase: tkt-1, tkt-2.
9. D-Fructose 6-phosphate <=> alpha-D-Glucose 6-phosphate. alpha-D-Glucose 6-phosphate <=> D-Fructose 6-phosphate (R13199, EC 5.3.1.9). Catalysed by glucose-6-phosphate isomerase: pgi (MCA1247).
10. alpha-D-Glucose 6-phosphate <=> beta-D-Glucose 6-phosphate (R02739, EC 5.3.1.9). Catalysed by glucose-6-phosphate isomerase: pgi.

Formaldehyde assimilation, ribulose monophosphate pathway (module M00345, complete in this genome)
1. D-Ribulose 5-phosphate + Formaldehyde <=> D-arabino-Hex-3-ulose 6-phosphate (R05338, EC 4.1.2.43). Catalysed by 3-hexulose-6-phosphate synthase: MCA3049, MCA3043; 3-hexulose-6-phosphate synthase / 6-phospho-3-hexuloisomerase: MCA2738.
2. D-arabino-Hex-3-ulose 6-phosphate <=> D-Fructose 6-phosphate (R05339, EC 5.3.1.27). Catalysed by 6-phospho-3-hexuloisomerase: MCA3044, MCA3050; 3-hexulose-6-phosphate synthase / 6-phospho-3-hexuloisomerase: MCA2738.
3. D-Fructose 6-phosphate => D-Fructose 1,6-bisphosphate. ATP + D-Fructose 6-phosphate <=> ADP + D-Fructose 1,6-bisphosphate (R00756, EC 2.7.1.11). Catalysed by ATP-dependent phosphofructokinase / diphosphate-dependent phosphofructokinase: MCA1251.
4. D-Fructose 1,6-bisphosphate <=> D-Glyceraldehyde 3-phosphate. D-Fructose 1,6-bisphosphate <=> Glycerone phosphate + D-Glyceraldehyde 3-phosphate (R01068, EC 4.1.2.13). Catalysed by fructose-bisphosphate aldolase, class II: fbaA-1 (MCA3041), fbaA-2 (MCA3047).

Entner-Doudoroff pathway, glucose-6P => glyceraldehyde-3P + pyruvate (module M00008, complete in this genome)
1. beta-D-Glucose 6-phosphate => D-Glucono-1,5-lactone 6-phosphate. Reaction R02736 (zwf-2, zwf-1), as in step 1 of module M00004.
2. D-Glucono-1,5-lactone 6-phosphate => 6-Phospho-D-gluconate. Reaction R02035 (pgl-2, pgl-1), as in step 2 of module M00004.
3. 6-Phospho-D-gluconate => 2-Dehydro-3-deoxy-6-phospho-D-gluconate. 6-Phospho-D-gluconate <=> 2-Dehydro-3-deoxy-6-phospho-D-gluconate + H2O (R02036, EC 4.2.1.12). Catalysed by phosphogluconate dehydratase: edd (MCA0037).
4. 2-Dehydro-3-deoxy-6-phospho-D-gluconate <=> D-Glyceraldehyde 3-phosphate + Pyruvate (R05605, EC 4.1.2.14). Catalysed by 2-dehydro-3-deoxyphosphogluconate aldolase / (4S)-4-hydroxy-2-oxoglutarate aldolase: eda (MCA0038).

Further reactions
- D-Ribose 5-phosphate <=> 5-Phospho-alpha-D-ribose 1-diphosphate. ATP + D-Ribose 5-phosphate <=> AMP + 5-Phospho-alpha-D-ribose 1-diphosphate (R01049, EC 2.7.6.1). Catalysed by ribose-phosphate pyrophosphokinase: MCA1716, prsA (MCA1056).
- D-Xylulose 5-phosphate => D-Glyceraldehyde 3-phosphate. D-Xylulose 5-phosphate + Orthophosphate <=> Acetyl phosphate + D-Glyceraldehyde 3-phosphate + H2O (R01621, EC 4.1.2.9). Catalysed by xylulose-5-phosphate/fructose-6-phosphate phosphoketolase: MCA1587.
- D-Fructose 6-phosphate <=> D-Fructose 1,6-bisphosphate. Diphosphate + D-Fructose 6-phosphate <=> Orthophosphate + D-Fructose 1,6-bisphosphate (R00764, EC 2.7.1.90). Catalysed by ATP-dependent phosphofructokinase / diphosphate-dependent phosphofructokinase: MCA1251.
- alpha-D-Glucose 6-phosphate <=> beta-D-Fructose 6-phosphate (R02740, EC 5.3.1.9). Catalysed by glucose-6-phosphate isomerase: pgi.
- alpha-D-Ribose 1-phosphate <=> D-Ribose 5-phosphate (R01057, EC 5.4.2.2). Catalysed by phosphoglucomutase: pgm (MCA0607); phosphomannomutase / phosphoglucomutase: MCA2782.

Modules complete in this genome
- Formaldehyde assimilation, ribulose monophosphate pathway (M00345)
- Pentose phosphate pathway (Pentose phosphate cycle) (M00004)
- PRPP biosynthesis, ribose-5P => PRPP (M00005)
- Pentose phosphate pathway, oxidative phase, glucose-6P => ribulose-5P (M00006)
- Pentose phosphate pathway, non-oxidative phase, fructose-6P => ribose-5P (M00007)
- Entner-Doudoroff pathway, glucose-6P => glyceraldehyde-3P + pyruvate (M00008)
- Pentose phosphate pathway, archaea, fructose-6P => ribose-5P (M00580)
